Organism: Physcomitrium patens
Source: MapMan bin assignment (PLAZA 5.0)

CHD1-type factor (2):
LOC112282513, LOC112283435

CHD3-type factor (5):
- LOC112274218 (CHD3-type chromatin-remodeling factor PICKLE)
- LOC112279485 (protein CHROMATIN REMODELING 4)
- LOC112290881 (protein CHROMATIN REMODELING 4)
- Pp3c18_19040
- Pp3c18_19045

MapMan bin: Chromatin organisation > nucleosome remodeling > CHD chromatin remodeling activities
Identifier: 12.4.7
Parent bin: Chromatin organisation > nucleosome remodeling
Child terms with annotated genes: Chromatin organisation > nucleosome remodeling > CHD chromatin remodeling activities > CHD1-type chromatin remodeling factor (CHR5) (2); Chromatin organisation > nucleosome remodeling > CHD chromatin remodeling activities > CHD3-type chromatin remodeling factor (PKL/PKR) (5)
